Organism: Solanum lycopersicum
Source: MapMan bin assignment (PLAZA 5.0)

Genes assigned to this bin (2):
- LOC101257584 (probable bifunctional methylthioribulose-1-phosphate dehydratase/enolase-phosphatase E1 1)
- LOC101266369 (probable bifunctional methylthioribulose-1-phosphate dehydratase/enolase-phosphatase E1 1)

MapMan bin: Amino acid metabolism > biosynthesis > aspartate family > aspartate-derived amino acids > methionine > salvage pathway > trifunctional methylthioribulose-1-phosphate dehydratase/enolase/phosphatase (DEP)
Identifier: 4.1.2.2.6.4.4
Parent bin: Amino acid metabolism > biosynthesis > aspartate family > aspartate-derived amino acids > methionine > salvage pathway
